A KEGG organism pathway
Organism: Halomonas huangheensis (Prokaryotes > Bacteria > other Gammaproteobacteria > Halomonas)
Projected from a reference pathway through KEGG orthologs, so not all of it need apply to this organism.

## Genes
- secY (AR456_01795): preprotein translocase subunit SecY [K03076]
- AR456_01630: preprotein translocase subunit SecE [K03073]
- AR456_01250: preprotein translocase subunit SecG [K03075]
- secD (AR456_16280): preprotein translocase subunit SecD [K03072]
- AR456_16285: preprotein translocase subunit SecF [K03074]
- AR456_16275: preprotein translocase subunit YajC [K03210]
- AR456_20725: insertase [K03217]
- secA (AR456_07535): preprotein translocase subunit SecA [K03070; EC 7.4.2.8]
- AR456_00175: preprotein translocase subunit SecB [K03071]
- AR456_17420: RNA-binding protein [K03106; EC 3.6.5.4]
- AR456_02590: signal recognition particle-docking protein FtsY [K03110]
- AR456_02980: preprotein translocase subunit TatA [K03116]
- AR456_02970: twin-arginine protein translocation system subunit TatC [K03118]
- AR456_07820: S26 family signal peptidase [K03100; EC 3.4.21.89]
- AR456_02380: signal peptidase II [K03101; EC 3.4.23.36]

This pathway is Protein export - Halomonas huangheensis.
KEGG pathway hhu03060
Class: Genetic Information Processing > Folding, sorting and degradation
